CMP-3-deoxy-D-manno-octulosonate biosynthesis in Solemya elarraichensis gill symbiont

Class: Nucleotide-sugar biosynthesis. Proteins placed by automatic annotation (unreviewed entries).

Sub-pathway: CMP-3-deoxy-D-manno-octulosonate from 3-deoxy-D-manno-octulosonate and CTP
Step 1 of 1: 3-deoxy-manno-octulosonate cytidylyltransferase (EC 2.7.7.38). Genes: kdsB (BOW52_10460, A0A1T2KVZ8)
  3-deoxy-alpha-D-manno-oct-2-ulosonate + CTP = CMP-3-deoxy-beta-D-manno-octulosonate + diphosphate [RHEA:23448]
